Pathway: Selenocompound metabolism - Magnetovirga frankeli
KEGG pathway mfra00450
Organism: Magnetovirga frankeli (Prokaryotes > Bacteria > other Gammaproteobacteria > Magnetovirga)
Genes are placed on KEGG's reference pathway by orthology. The organism may not use every step.
Only part of this genome's gene assignments is listed here.
Class: Metabolism > Metabolism of other amino acids

Reactions:
- Selenate => Adenylyl selenate. ATP + Selenate <=> Diphosphate + Adenylyl selenate (R04929, EC 2.7.7.4). Catalysed by sulfate adenylyltransferase: sat (D5125_12565).
- Selenohomocysteine => L-Selenomethionine. Selenohomocysteine + 5-Methyltetrahydropteroyltri-L-glutamate <=> L-Selenomethionine + Tetrahydropteroyltri-L-glutamate (R09365, EC 2.1.1.13). Catalysed by 5-methyltetrahydrofolate--homocysteine methyltransferase: metH (D5125_06520).
- L-Selenomethionine => Selenomethionyl-tRNA(Met). ATP + L-Selenomethionine + tRNA(Met) <=> AMP + Diphosphate + Selenomethionyl-tRNA(Met) (R04773, EC 6.1.1.10). Catalysed by methionyl-tRNA synthetase: metG (D5125_16920).
- Selenite => Hydrogen selenide. Hydrogen selenide + 3 NADP+ + 3 H2O <=> Selenite + 3 NADPH + 5 H+ (R03596, EC 1.8.1.9). Catalysed by thioredoxin reductase (NADPH): trxB (D5125_14445).
- Methylselenic acid => Methaneselenol. 2 NADPH + 2 H+ + Methylselenic acid <=> 2 NADP+ + 2 H2O + Methaneselenol (R09372, EC 1.8.1.9). Catalysed by thioredoxin reductase (NADPH): trxB.
